L-methionine biosynthesis via salvage pathway in Aeromonas cavernicola

Class: Amino-acid biosynthesis. Proteins placed by automatic annotation (unreviewed entries).

Sub-pathway: S-methyl-5-thio-alpha-D-ribose 1-phosphate from S-methyl-5'-thioadenosine (hydrolase route)
Step 1 of 2: adenosylhomocysteine nucleosidase (EC 3.2.2.9); methylthioadenosine nucleosidase (EC 3.2.2.16). Genes: mtnN (CUC53_07750, A0A2H9U5M6)
  S-methyl-5'-thioadenosine + H2O = 5-(methylsulfanyl)-D-ribose + adenine [RHEA:13617]
  S-adenosyl-L-homocysteine + H2O = S-(5-deoxy-D-ribos-5-yl)-L-homocysteine + adenine [RHEA:17805]
  5'-deoxyadenosine + H2O = 5-deoxy-D-ribose + adenine [RHEA:29859]
